# Pentose phosphate pathway - Fusobacterium animalis 7_1
KEGG pathway fne00030
Organism: Fusobacterium animalis 7_1 (Prokaryotes > Bacteria > Fusobacteriota > Fusobacterium)
Projected from a reference pathway through KEGG orthologs, so not all of it need apply to this organism.
Class: Metabolism > Carbohydrate metabolism

[Pentose phosphate pathway (Pentose phosphate cycle) (module M00004, partly present)]
Step 1: beta-D-Glucose 6-phosphate => D-Glucono-1,5-lactone 6-phosphate. Reaction R02736 or R10907. No gene is listed for this step.
Step 2: D-Glucono-1,5-lactone 6-phosphate => 6-Phospho-D-gluconate. D-Glucono-1,5-lactone 6-phosphate + H2O <=> 6-Phospho-D-gluconate (R02035, EC 3.1.1.31). Catalysed by 6-phosphogluconolactonase: FSDG_00809.
Step 3: 6-Phospho-D-gluconate => D-Ribulose 5-phosphate. Reaction R01528 or R10221. No gene is listed for this step.
Step 4: D-Ribulose 5-phosphate <=> D-Xylulose 5-phosphate (R01529, EC 5.1.3.1). Catalysed by ribulose-phosphate 3-epimerase: FSDG_00726.
Step 5: From the product of step 3: D-Ribulose 5-phosphate <=> D-Ribose 5-phosphate. D-Ribose 5-phosphate <=> D-Ribulose 5-phosphate (R01056, EC 5.3.1.6). Catalysed by ribose 5-phosphate isomerase B: FSDG_01957.
Step 6: D-Ribose 5-phosphate + D-Xylulose 5-phosphate <=> Sedoheptulose 7-phosphate + D-Glyceraldehyde 3-phosphate. Sedoheptulose 7-phosphate + D-Glyceraldehyde 3-phosphate <=> D-Ribose 5-phosphate + D-Xylulose 5-phosphate (R01641, EC 2.2.1.1). Catalysed by transketolase: FSDG_00019, FSDG_00020.
Step 7: Sedoheptulose 7-phosphate + D-Glyceraldehyde 3-phosphate <=> D-Erythrose 4-phosphate + D-Fructose 6-phosphate. Reaction R08575. No gene is listed for this step.
Step 8: D-Erythrose 4-phosphate + D-Xylulose 5-phosphate <=> D-Fructose 6-phosphate + D-Glyceraldehyde 3-phosphate. D-Fructose 6-phosphate + D-Glyceraldehyde 3-phosphate <=> D-Erythrose 4-phosphate + D-Xylulose 5-phosphate (R01067, EC 2.2.1.1). Catalysed by transketolase: FSDG_00019, FSDG_00020.
Step 9: D-Fructose 6-phosphate <=> alpha-D-Glucose 6-phosphate. alpha-D-Glucose 6-phosphate <=> D-Fructose 6-phosphate (R13199, EC 5.3.1.9). Catalysed by glucose-6-phosphate isomerase: FSDG_02153.
Step 10: alpha-D-Glucose 6-phosphate <=> beta-D-Glucose 6-phosphate (R02739, EC 5.3.1.9). Catalysed by glucose-6-phosphate isomerase: FSDG_02153.

[Further reactions]
* D-Fructose 6-phosphate => D-Fructose 1,6-bisphosphate. ATP + D-Fructose 6-phosphate <=> ADP + D-Fructose 1,6-bisphosphate (R00756, EC 2.7.1.11). Catalysed by 6-phosphofructokinase 1: FSDG_01784.
* D-Fructose 1,6-bisphosphate <=> D-Glyceraldehyde 3-phosphate. D-Fructose 1,6-bisphosphate <=> Glycerone phosphate + D-Glyceraldehyde 3-phosphate (R01068, EC 4.1.2.13). Catalysed by fructose-bisphosphate aldolase, class I: FSDG_00042.
* D-Ribose 5-phosphate <=> 5-Phospho-alpha-D-ribose 1-diphosphate. ATP + D-Ribose 5-phosphate <=> AMP + 5-Phospho-alpha-D-ribose 1-diphosphate (R01049, EC 2.7.6.1). Catalysed by ribose-phosphate pyrophosphokinase: FSDG_01519.
* D-Fructose 1,6-bisphosphate => D-Fructose 6-phosphate. D-Fructose 1,6-bisphosphate + H2O <=> D-Fructose 6-phosphate + Orthophosphate (R00762, EC 3.1.3.11). Catalysed by fructose-1,6-bisphosphatase II: FSDG_00606; fructose-1,6-bisphosphatase III: FSDG_00404.
* alpha-D-Glucose 6-phosphate <=> beta-D-Fructose 6-phosphate (R02740, EC 5.3.1.9). Catalysed by glucose-6-phosphate isomerase: FSDG_02153.
* alpha-D-Ribose 1-phosphate <=> D-Ribose 5-phosphate (R01057, EC 5.4.2.2). Catalysed by phosphoglucomutase: FSDG_00989.

[Modules complete in this genome]
* PRPP biosynthesis, ribose-5P => PRPP (M00005)
